Organism: Daucus carota

Inferred computationally, by protein orthology, from the curated rice pathway; names of forms and residue numbers follow that pathway's proteins.

Steps in order:

1. Xylose isomerase
Inputs: D-xylose
Outputs: D-xylulose
Compartment: cytosol
Catalysed by: LOC108222893, xylose isomerase activity (EC 5.3.1.5)
Where:
  D-xylose = aldehydo-D-xylose
Next: step 2

2. Xylulokinase
Inputs: ATP + D-xylulose
Outputs: ADP + D-xylulose 5-phosphate + H+
Compartment: cytosol
Catalysed by: xylulokinase, D-xylulokinase activity (EC 2.7.1.17)
Where:
  xylulokinase = any of Homologues of FGGY family of carbohydrate kinases (LOC_OS07G44660), Homologues of phosphotransferase (LOC_Os12g43664)
  Homologues of FGGY family of carbohydrate kinases (LOC_OS07G44660) = any of LOC108193016, LOC108210574
  Homologues of phosphotransferase (LOC_Os12g43664) = any of LOC108193016, LOC108210574

Members (3): LOC108193016, LOC108210574, LOC108222893

Pathway: Xylose degradation
Plant Reactome R-DCA-1119451

Parent pathway: Carbohydrate metabolism